Carbohydrate-active enzymes of one genome, by CAZy family (locus or protein name [GenBank protein]).
Glycoside Hydrolases (GH) in 145 proteins; GlycosylTransferases (GT) in 76 proteins; Polysaccharide Lyases (PL) in 9 proteins; Carbohydrate Esterases (CE) in 14 proteins; Auxiliary Activitys (AA) in 5 proteins; Carbohydrate-Binding Modules (CBM) in 63 proteins

GH1
  SAM40697_2598 [ANB06557.1]
  SAM40697_0997 [ANB04958.1]
  SAM40697_0546 [ANB04508.1]
  SAM40697_6674 [ANB10627.1]
  SAM40697_2371 [ANB06331.1]
  SAM40697_6540 [ANB10493.1]
GH2
  SAM40697_6093 [ANB10046.1]
  SAM40697_6399 [ANB10352.1]
  SAM40697_0587 [ANB04549.1]
  SAM40697_4387 [ANB08345.1]
GH2+CBMnc+GH2
  SAM40697_5521 [ANB09477.1]
GH3
  SAM40697_0926 [ANB04887.1]
  SAM40697_6514 [ANB10467.1]
  SAM40697_2556 [ANB06515.1]
  SAM40697_4525 [ANB08483.1]
  SAM40697_0933 [ANB04894.1]
  SAM40697_6535 [ANB10488.1]
GH3+CBM6
  SAM40697_4902 [ANB08859.1]
GH4
  SAM40697_5678 [ANB09633.1]
  SAM40697_2484 [ANB06443.1]
GH5
  SAM40697_6661 [ANB10614.1]
  SAM40697_6005 [ANB09958.1]
GH5+CBM10
  SAM40697_4389 [ANB08347.1]
GH5+CBM2
  SAM40697_6286 [ANB10239.1]
GH6
  SAM40697_1339 [ANB05299.1]
  SAM40697_2644 [ANB06603.1]
GH10+CBM13
  SAM40697_5079 [ANB09036.1]
GH10+CBM2
  SAM40697_6194 [ANB10147.1]
GH11+CBM2
  SAM40697_2165 [ANB06125.1]
GH12
  SAM40697_4908 [ANB08865.1]
GH12+CBM2
  SAM40697_1111 [ANB05071.1]
GH13
  SAM40697_0752 [ANB04713.1]
  SAM40697_3527 [ANB07485.1]
  SAM40697_1824 [ANB05784.1]
  SAM40697_2114 [ANB06074.1]
  SAM40697_5295 [ANB09251.1]
  SAM40697_4701 [ANB08658.1]
  SAM40697_4702 [ANB08659.1]
  SAM40697_5861 [ANB09814.1]
  SAM40697_0751 [ANB04712.1]
  SAM40697_2116 [ANB06076.1]
GH13+CBM41+CBM41+CBM48+GH13
  SAM40697_2113 [ANB06073.1]
GH15
  SAM40697_1714 [ANB05674.1]
  SAM40697_1649 [ANB05609.1]
GH16
  SAM40697_6505 [ANB10458.1]
GH16+CBM13
  SAM40697_6066 [ANB10019.1]
GH18
  SAM40697_1319 [ANB05279.1]
  SAM40697_3933 (fragment) [ANB07891.1]
  SAM40697_2345 (fragment) [ANB06305.1]
GH18+CBM5
  SAM40697_1333 [ANB05293.1]
GH19
  SAM40697_0536 [ANB04498.1]
GH20
  SAM40697_4203 [ANB08161.1]
  SAM40697_2727 [ANB06685.1]
  SAM40697_6315 [ANB10268.1]
  SAM40697_2586 [ANB06545.1]
GH23
  SAM40697_3230 [ANB07188.1]
GH25
  SAM40697_4721 [ANB08678.1]
  SAM40697_4562 [ANB08520.1]
  SAM40697_6265 [ANB10218.1]
GH26
  SAM40697_5085 [ANB09042.1]
  SAM40697_3967 [ANB07925.1]
GH30+CBM13
  SAM40697_0679 [ANB04641.1]
GH31
  SAM40697_0993 [ANB04954.1]
  SAM40697_1284 [ANB05244.1]
GH32
  SAM40697_0246 [ANB04209.1]
GH32+CBM38
  SAM40697_0251 [ANB04214.1]
GH33
  SAM40697_5614 [ANB09570.1]
GH35
  SAM40697_2285 [ANB06245.1]
  SAM40697_0596 [ANB04558.1]
GH36
  SAM40697_6673 [ANB10626.1]
GH38
  SAM40697_5931 [ANB09884.1]
GH39
  SAM40697_6650 [ANB10603.1]
GH42
  SAM40697_4906 [ANB08863.1]
  SAM40697_0678 [ANB04640.1]
GH43
  SAM40697_0537 [ANB04499.1]
  SAM40697_5349 [ANB09305.1]
  SAM40697_2281 [ANB06241.1]
GH43+CBM91
  SAM40697_1769 [ANB05729.1]
GH43+CBMnc
  SAM40697_6398 [ANB10351.1]
GH46
  SAM40697_6191 [ANB10144.1]
  SAM40697_1919 [ANB05879.1]
GH51
  SAM40697_1462 [ANB05422.1]
  SAM40697_2286 [ANB06246.1]
GH55
  SAM40697_5635 [ANB09591.1]
GH63
  SAM40697_0598 [ANB04560.1]
GH64
  SAM40697_6144 [ANB10097.1]
  SAM40697_0545 [ANB04507.1]
GH65
  SAM40697_6236 [ANB10189.1]
  SAM40697_6139 [ANB10092.1]
GH74+CBM2
  SAM40697_5606 [ANB09562.1]
GH75
  SAM40697_0891 [ANB04852.1]
GH77
  SAM40697_2474 [ANB06433.1]
GH78
  SAM40697_0934 [ANB04895.1]
GH81
  SAM40697_5643 (fragment) [ANB09599.1]
GH84+CBM32
  SAM40697_2476 [ANB06435.1]
  SAM40697_0930 [ANB04891.1]
GH89
  SAM40697_0538 [ANB04500.1]
GH92
  SAM40697_5211 [ANB09167.1]
GH93
  SAM40697_6449 [ANB10402.1]
GH95
  SAM40697_4907 [ANB08864.1]
GH109
  SAM40697_6320 [ANB10273.1]
GH114
  SAM40697_6298 [ANB10251.1]
  SAM40697_2075 [ANB06035.1]
GH135
  SAM40697_6299 [ANB10252.1]
GH146
  SAM40697_1051 [ANB05012.1]
GH154
  SAM40697_6667 [ANB10620.1]
  SAM40697_6204 [ANB10157.1]
GH171
  SAM40697_1571 [ANB05531.1]
GH176
  SAM40697_0597 [ANB04559.1]
  SAM40697_5010 [ANB08967.1]
GH178
  SAM40697_2195 [ANB06155.1]
GH184
  SAM40697_4431 [ANB08389.1]
GHnc
  SAM40697_3972 [ANB07930.1]
  SAM40697_5199 [ANB09155.1]
  SAM40697_6475 [ANB10428.1]
  SAM40697_4348 [ANB08306.1]
  SAM40697_0634 [ANB04596.1]
  SAM40697_1687 [ANB05647.1]
  SAM40697_2520 [ANB06479.1]
  SAM40697_1893 [ANB05853.1]
  SAM40697_4467 [ANB08425.1]
  SAM40697_4159 [ANB08117.1]
GHnc+CBM50
  SAM40697_2870 [ANB06828.1]
  SAM40697_5921 [ANB09874.1]
GT1
  SAM40697_6700 [ANB10653.1]
  SAM40697_5101 [ANB09058.1]
  SAM40697_0424 [ANB04386.1]
  SAM40697_5305 [ANB09261.1]
  SAM40697_6409 [ANB10362.1]
  SAM40697_6148 [ANB10101.1]
  SAM40697_5100 [ANB09057.1]
  SAM40697_5126 [ANB09083.1]
  SAM40697_5092 [ANB09049.1]
GT2
  SAM40697_4308 [ANB08266.1]
  SAM40697_1313 [ANB05273.1]
  SAM40697_2772 [ANB06730.1]
  SAM40697_3548 [ANB07506.1]
  SAM40697_4220 [ANB08178.1]
  SAM40697_5399 [ANB09355.1]
  SAM40697_5390 [ANB09346.1]
  SAM40697_2762 [ANB06720.1]
  SAM40697_2422 [ANB06381.1]
  SAM40697_2421 [ANB06380.1]
  SAM40697_5398 [ANB09354.1]
  SAM40697_0962 [ANB04923.1]
  SAM40697_3969 [ANB07927.1]
  SAM40697_4369 [ANB08327.1]
  SAM40697_4224 [ANB08182.1]
  SAM40697_2763 [ANB06721.1]
  SAM40697_4027 [ANB07985.1]
  SAM40697_4306 [ANB08264.1]
  SAM40697_3316 [ANB07274.1]
  SAM40697_2823 [ANB06781.1]
  SAM40697_5225 [ANB09181.1]
  SAM40697_1602 (fragment) [ANB05562.1]
  SAM40697_2642 [ANB06601.1]
  SAM40697_3440 [ANB07398.1]
  SAM40697_2761 [ANB06719.1]
GT4
  SAM40697_6304 [ANB10257.1]
  SAM40697_4464 [ANB08422.1]
  SAM40697_4901 (fragment) [ANB08858.1]
  SAM40697_1302 [ANB05262.1]
  SAM40697_2423 [ANB06382.1]
  SAM40697_2512 [ANB06471.1]
  SAM40697_2517 [ANB06476.1]
  SAM40697_2030 [ANB05990.1]
  SAM40697_5924 [ANB09877.1]
  SAM40697_5394 [ANB09350.1]
  SAM40697_3171 [ANB07129.1]
  SAM40697_2197 [ANB06157.1]
  SAM40697_1301 [ANB05261.1]
  SAM40697_1402 [ANB05362.1]
  SAM40697_5660 [ANB09615.1]
  SAM40697_6002 [ANB09955.1]
  SAM40697_1657 [ANB05617.1]
GT9
  SAM40697_5397 (fragment) [ANB09353.1]
  SAM40697_5392 [ANB09348.1]
GT20
  SAM40697_3098 [ANB07056.1]
GT28
  SAM40697_1979 [ANB05939.1]
  SAM40697_1056 [ANB05017.1]
GT35
  SAM40697_4703 [ANB08660.1]
GT39
  SAM40697_2920 [ANB06878.1]
GT51
  SAM40697_2684 [ANB06643.1]
  SAM40697_3406 [ANB07364.1]
  SAM40697_4358 [ANB08316.1]
  SAM40697_3663 [ANB07621.1]
GT81
  SAM40697_3097 [ANB07055.1]
GT87
  SAM40697_2212 [ANB06172.1]
GT119
  SAM40697_1980 [ANB05940.1]
  SAM40697_2433 [ANB06392.1]
  SAM40697_3456 [ANB07414.1]
  SAM40697_4576 [ANB08534.1]
GT121
  SAM40697_2514 [ANB06473.1]
GTnc
  SAM40697_5393 [ANB09349.1]
  SAM40697_1603 [ANB05563.1]
  SAM40697_2809 [ANB06767.1]
  SAM40697_2771 [ANB06729.1]
  SAM40697_5757 [ANB09712.1]
  SAM40697_3701 [ANB07659.1]
PL1
  SAM40697_2631 [ANB06590.1]
  SAM40697_1765 [ANB05725.1]
PL3
  SAM40697_1040 [ANB05001.1]
PL8
  SAM40697_4788 [ANB08745.1]
PL11
  SAM40697_5604 [ANB09560.1]
PL26
  SAM40697_1413 [ANB05373.1]
PLnc
  SAM40697_6640 [ANB10593.1]
  SAM40697_6671 [ANB10624.1]
CE1
  SAM40697_5463 [ANB09419.1]
CE4
  SAM40697_1059 [ANB05020.1]
  SAM40697_3562 [ANB07520.1]
  SAM40697_5387 [ANB09343.1]
  SAM40697_5943 [ANB09896.1]
CE4+CBM2
  SAM40697_2164 [ANB06124.1]
CE4+GT2
  SAM40697_2744 [ANB06702.1]
CE7
  SAM40697_0904 [ANB04865.1]
CE8
  SAM40697_1764 [ANB05724.1]
CE9
  SAM40697_3103 [ANB07061.1]
CE12
  SAM40697_1766 [ANB05726.1]
CE14
  SAM40697_4423 [ANB08381.1]
  SAM40697_4302 [ANB08260.1]
  SAM40697_3659 [ANB07617.1]
AA10
  SAM40697_6223 [ANB10176.1]
  SAM40697_0535 [ANB04497.1]
  SAM40697_1611 [ANB05571.1]
  SAM40697_2205 [ANB06165.1]
AA10+CBM2
  SAM40697_1112 [ANB05072.1]
CBM2
  SAM40697_5358 [ANB09314.1]
  SAM40697_2656 [ANB06615.1]
CBM2+GH18
  SAM40697_2599 [ANB06558.1]
  SAM40697_4641 [ANB08599.1]
CBM2+GH48
  SAM40697_5607 [ANB09563.1]
CBM2+GH6
  SAM40697_5608 [ANB09564.1]
CBM3+GHnc
  SAM40697_6314 [ANB10267.1]
CBM4+GH9
  SAM40697_6094 [ANB10047.1]
CBM6
  SAM40697_5625 [ANB09581.1]
CBM6+CBM13
  SAM40697_6284 [ANB10237.1]
CBM12
  SAM40697_6036 [ANB09989.1]
  SAM40697_3460 [ANB07418.1]
  SAM40697_4037 [ANB07995.1]
CBM12+GH19
  SAM40697_0829 [ANB04790.1]
CBM13
  SAM40697_6545 [ANB10498.1]
  SAM40697_6285 [ANB10238.1]
CBM13+GH62
  SAM40697_5080 [ANB09037.1]
CBM16+GH18
  SAM40697_4328 [ANB08286.1]
  SAM40697_4895 [ANB08852.1]
CBM32+CBM32+CBM32+GH87
  SAM40697_5866 [ANB09819.1]
CBM32+CBM32+GH87
  SAM40697_0919 [ANB04880.1]
CBM32+GH158+CBM32
  SAM40697_6533 [ANB10486.1]
CBM32+GH55
  SAM40697_6532 [ANB10485.1]
CBM35
  SAM40697_3105 [ANB07063.1]
  SAM40697_6338 [ANB10291.1]
CBM35+PL9
  SAM40697_4325 [ANB08283.1]
CBM38+GH32
  SAM40697_0252 [ANB04215.1]
CBM48+GH13
  SAM40697_5289 [ANB09245.1]
  SAM40697_0754 [ANB04715.1]
  SAM40697_0748 [ANB04709.1]
  SAM40697_5297 [ANB09253.1]
  SAM40697_4699 [ANB08656.1]
  SAM40697_4712 [ANB08669.1]
CBM50
  SAM40697_2871 [ANB06829.1]
  SAM40697_5773 [ANB09728.1]
  SAM40697_3134 [ANB07092.1]
CBMnc
  SAM40697_6097 [ANB10050.1]
  SAM40697_3868 [ANB07826.1]
  SAM40697_3126 [ANB07084.1]

Together, these records describe Streptomyces ambofaciens DSM 40697.